Organism: Mus musculus (translated from human by orthology)

Regulation collected from pathway and interaction resources:
1. Hmga2 (High mobility group protein HMGI-C) induces transcription of [this gene product] [ARACNe-GTEx, ExTRI, TRRUST, DoRothEA confidence D; PMID 15225648, 17426251, 22513850]
2. Ar (Androgen receptor) regulates transcription of [this gene product] [HTRIdb; PMID 20610535]
3. Nfkb1 (Nuclear factor NF-kappa-B p105 subunit) induces transcription of [this gene product] [TRRUST, DoRothEA confidence D; PMID 17426251]
4. Rela (Transcription factor p65) induces transcription of [this gene product] [TRRUST, DoRothEA confidence D; PMID 17426251]
5. Binding partners, no direction known: Hnrnpd [HPRD, Lit-BM-17, SPIKE; PMID 12674497, 17145710]

Target: Igf2bp2
Identifier: Q5SF07
Protein name: Insulin-like growth factor 2 mRNA-binding protein 2